Gut microbiome atlas model msp_1826: Pentose and glucuronate interconversions
Organism: unclassified Barnesiellaceae (metagenomic species pangenome msp_1826)
18 reactions.
The model file names no subsystems; reactions are grouped by the subsystem or pathway that their identifiers have in BiGG, VMH, KEGG or MetaCyc, so a group may be only a fragment of its pathway.

1. 2,5-dioxopentanoate:NADP+ 5-oxidoreductase, EC 1.2.1.26
   H2O + NADP + 2,5-Dioxopentanoate => NADPH + 2-Oxoglutarate + 2 H+  (cytosol)

2. UDPglucose:NAD+ oxidoreductase, EC 1.1.1.22
   H2O + 2 NAD + UDP-glucose => 2 NADH + 3 H+ + UDPglucuronate  (cytosol)

3. D-Xylose ketol-isomerase, EC 5.3.1.5
   Xylose <=> D-Lyxulose  (cytosol)

4. ATP:D-xylulose 5-phosphotransferase, EC 2.7.1.17
   ATP + D-Lyxulose => ADP + D-Xylulose5-phosphate  (cytosol)

5. L-ribulose-5-phosphate 4-epimerase, EC 5.1.3.4
   L-ribulose-5-phosphate <=> D-Xylulose5-phosphate  (cytosol)

6. D-Glucuronate ketol-isomerase, EC 5.3.1.12
   Glucuronate <=> D-Fructuronate  (cytosol)

7. D-Mannonate:NAD+ 5-oxidoreductase, EC 1.1.1.57
   NAD + D-Mannonate <=> NADH + H+ + D-Fructuronate  (cytosol)

8. ATP:D-ribulose 5-phosphotransferase, EC 2.7.1.16, 2.7.1.47
   ATP + D-Ribulose => ADP + D-Ribulose5-phosphate  (cytosol)

9. D-Altronate hydro-lyase, EC 4.2.1.7
   D-Altronate => H2O + 2-keto-3-deoxygluconate  (cytosol)

10. 2-Dehydro-3-deoxy-D-gluconate:NAD+ 5-oxidoreductase, EC 1.1.1.125, 1.1.1.127
   NADH + H+ + 2,5-Diketo-3-deoxy-D-gluconate => NAD + 2-keto-3-deoxygluconate  (cytosol)

11. L-Arabinose ketol-isomerase, EC 5.3.1.4
   L-Arabinose <=> L-Ribulose  (cytosol)

12. ATP:L-ribulose 5-phosphotransferase, EC 2.7.1.16
   ATP + L-Ribulose => ADP + L-ribulose-5-phosphate  (cytosol)

13. ATP:L-rhamnulose 1-phosphotransferase, EC 2.7.1.5
   ATP + L-Lyxulose <=> ADP + L-Xylulose 1-phosphate  (cytosol)

14. L-Xylulose 1-phosphate lactaldehyde-lyase, EC 4.1.2.19
   L-Xylulose 1-phosphate => Glycerone-phosphate + Glycolaldehyde  (cytosol)

15. D-Altronate:NAD+ 3-oxidoreductase, EC 1.1.1.58
   NAD + D-Altronate <=> NADH + H+ + D-Tagaturonate  (cytosol)

16. D-Galacturonate ketol-isomerase, EC 5.3.1.12
   D-Galacturonate <=> D-Tagaturonate  (cytosol)

17. D-mannonate hydro-lyase, EC 4.2.1.8
   D-Mannonate => H2O + 2-keto-3-deoxygluconate  (cytosol)

18. rxn05122, EC 3.2.1.67
   H2O + Digalacturonate => 2 D-Galacturonate  (cytosol)